# Protein translocation > chloroplast > thylakoid membrane Sec1 translocation system

Organism: Oropetium thomaeum
Source: MapMan bin assignment (PLAZA 5.0)

Protein translocation > chloroplast > thylakoid membrane Sec1 translocation system > component SecA1 (1):
Ot_Chr3_gn33861

Protein translocation > chloroplast > thylakoid membrane Sec1 translocation system > component SecY1 (1):
Ot_Chr9_g13892

Identifier: 23.1.5
Parent bin: Protein translocation > chloroplast
Child terms with annotated genes: Protein translocation > chloroplast > thylakoid membrane Sec1 translocation system > component SecA1 (1); Protein translocation > chloroplast > thylakoid membrane Sec1 translocation system > component SecY1 (1)
